Protein biosynthesis > translation initiation > Pre-Initiation Complex (PIC) module > eIF1 PIC assembly factor activity > assembly factor (eIF1A)
Lotus japonicus, MapMan bin assignment (MapMan store resource 543)

Identifier: 17.3.1.1.2
Parent bin: Protein biosynthesis > translation initiation > Pre-Initiation Complex (PIC) module > eIF1 PIC assembly factor activity

Genes assigned to this bin (2):
- lotjagi1g1v0392400
- lotjagi3g1v0390300
